A KEGG organism pathway
Organism: Mycolicibacterium monacense (Prokaryotes > Bacteria > Actinomycetota > Mycolicibacterium)
Projected from a reference pathway through KEGG orthologs, so not all of it need apply to this organism.

[Reaction sequence 1]
1) 5-Phospho-alpha-D-ribose 1-diphosphate <=> 1-(5-Phospho-D-ribosyl)-ATP. 1-(5-Phospho-D-ribosyl)-ATP + Diphosphate <=> ATP + 5-Phospho-alpha-D-ribose 1-diphosphate (R01071, EC 2.4.2.17). Catalysed by ATP phosphoribosyltransferase: EWR22_16605.
2) 1-(5-Phospho-D-ribosyl)-ATP => Phosphoribosyl-AMP. 1-(5-Phospho-D-ribosyl)-ATP + H2O <=> Phosphoribosyl-AMP + Diphosphate (R04035, EC 3.6.1.31). Catalysed by phosphoribosyl-ATP pyrophosphohydrolase: EWR22_16610.
3) Phosphoribosyl-AMP => 5-(5-Phospho-D-ribosylaminoformimino)-1-(5-phosphoribosyl)-imidazole-4-carboxamide. Phosphoribosyl-AMP + H2O <=> 5-(5-Phospho-D-ribosylaminoformimino)-1-(5-phosphoribosyl)-imidazole-4-carboxamide (R04037, EC 3.5.4.19). Catalysed by phosphoribosyl-AMP cyclohydrolase: hisI (EWR22_16095).
4) 5-(5-Phospho-D-ribosylaminoformimino)-1-(5-phosphoribosyl)-imidazole-4-carboxamide <=> N-(5'-Phospho-D-1'-ribulosylformimino)-5-amino-1-(5''-phospho-D-ribosyl)-4-imidazolecarboxamide (R04640, EC 5.3.1.16). Catalysed by phosphoribosyl isomerase A: priA (EWR22_16110).
5) N-(5'-Phospho-D-1'-ribulosylformimino)-5-amino-1-(5''-phospho-D-ribosyl)-4-imidazolecarboxamide => D-erythro-1-(Imidazol-4-yl)glycerol 3-phosphate. N-(5'-Phospho-D-1'-ribulosylformimino)-5-amino-1-(5''-phospho-D-ribosyl)-4-imidazolecarboxamide + L-Glutamine <=> D-erythro-1-(Imidazol-4-yl)glycerol 3-phosphate + 1-(5'-Phosphoribosyl)-5-amino-4-imidazolecarboxamide + L-Glutamate (R04558, EC 4.3.2.10). Catalysed by imidazole glycerol-phosphate synthase subunit HisF: hisF (EWR22_16100); imidazole glycerol-phosphate synthase subunit HisH: hisH (EWR22_16115).
6) D-erythro-1-(Imidazol-4-yl)glycerol 3-phosphate => 3-(Imidazol-4-yl)-2-oxopropyl phosphate. D-erythro-1-(Imidazol-4-yl)glycerol 3-phosphate <=> 3-(Imidazol-4-yl)-2-oxopropyl phosphate + H2O (R03457, EC 4.2.1.19). Catalysed by imidazoleglycerol-phosphate dehydratase: hisB (EWR22_16120).
7) 3-(Imidazol-4-yl)-2-oxopropyl phosphate <=> L-Histidinol phosphate. L-Histidinol phosphate + 2-Oxoglutarate <=> 3-(Imidazol-4-yl)-2-oxopropyl phosphate + L-Glutamate (R03243, EC 2.6.1.9). Catalysed by histidinol-phosphate aminotransferase: EWR22_15460, EWR22_16125, EWR22_17310, hisC (EWR22_26895).
8) L-Histidinol phosphate => L-Histidinol. L-Histidinol phosphate + H2O <=> L-Histidinol + Orthophosphate (R03013, EC 3.1.3.15). Catalysed by histidinol-phosphatase: hisN (EWR22_08165).
9) L-Histidinol => L-Histidinal. L-Histidinol + NAD+ <=> L-Histidinal + NADH + H+ (R03012, EC 1.1.1.23). Catalysed by histidinol dehydrogenase: hisD (EWR22_16130).
10) L-Histidinal => L-Histidine. L-Histidinal + H2O + NAD+ <=> L-Histidine + NADH + H+ (R01163, EC 1.1.1.23). Catalysed by histidinol dehydrogenase: hisD.

[Reaction sequence 2]
1) L-Glutamate + L-Cysteine => gamma-L-Glutamyl-L-cysteine. ATP + L-Glutamate + L-Cysteine <=> ADP + Orthophosphate + gamma-L-Glutamyl-L-cysteine (R00894, EC 6.3.2.2). Catalysed by glutamate---cysteine ligase: egtA (EWR22_26375).
2) New starting compound: L-Histidine => Hercynine. L-Histidine + 3 S-Adenosyl-L-methionine + H+ <=> Hercynine + 3 S-Adenosyl-L-homocysteine (R01169, EC 2.1.1.44). Catalysed by L-histidine Nalpha-methyltransferase: egtD (EWR22_26360).
3) gamma-L-Glutamyl-L-cysteine + Hercynine => gamma-L-Glutamyl-S-(hercyn-2-yl)-L-cysteine S-oxide. Hercynine + gamma-L-Glutamyl-L-cysteine + Oxygen <=> gamma-L-Glutamyl-S-(hercyn-2-yl)-L-cysteine S-oxide + H2O (R11013, EC 1.14.99.50). Catalysed by gamma-glutamyl hercynylcysteine S-oxide synthase: egtB (EWR22_26370).
4) gamma-L-Glutamyl-S-(hercyn-2-yl)-L-cysteine S-oxide => S-(Hercyn-2-yl)-L-cysteine S-oxide. gamma-L-Glutamyl-S-(hercyn-2-yl)-L-cysteine S-oxide + H2O <=> S-(Hercyn-2-yl)-L-cysteine S-oxide + L-Glutamate (R11021, EC 3.5.1.118). Catalysed by gamma-glutamyl hercynylcysteine S-oxide hydrolase: egtC (EWR22_26365).
5) S-(Hercyn-2-yl)-L-cysteine S-oxide => Ergothioneine. S-(Hercyn-2-yl)-L-cysteine S-oxide + Reduced acceptor <=> Ergothioneine + Pyruvate + Ammonia + Acceptor (R11023, EC 4.4.1.36). Catalysed by hercynylcysteine S-oxide lyase: egtE (EWR22_26355).

[Further reactions]
- Imidazole-4-acetaldehyde => Imidazole-4-acetate. Imidazole-4-acetaldehyde + NAD+ + H2O <=> Imidazole-4-acetate + NADH + H+ (R04065, EC 1.2.1.3). Catalysed by aldehyde dehydrogenase (NAD+): EWR22_00550, EWR22_01185, EWR22_01640, EWR22_09045, EWR22_10200, EWR22_18970, EWR22_20750, EWR22_21270, EWR22_23830, EWR22_24780.
- N-Methylhistamine => Methylimidazole acetaldehyde. N-Methylhistamine + H2O + Oxygen <=> Methylimidazole acetaldehyde + Ammonia + Hydrogen peroxide (R04674, EC 1.4.3.4). Catalysed by monoamine oxidase: EWR22_07915.

This pathway is Histidine metabolism - Mycolicibacterium monacense.
KEGG pathway mmon00340
Class: Metabolism > Amino acid metabolism

[Modules complete in this genome]
- Histidine biosynthesis, PRPP => histidine (M00026)
- Ergothioneine biosynthesis, bacteria, histidine => ergothioneine (M01062)
